Pathway: Lysine biosynthesis - Vagococcus luciliae
KEGG pathway vlc00300
Organism: Vagococcus luciliae (Prokaryotes > Bacteria > Bacilli > Vagococcus)
Genes are placed on KEGG's reference pathway by orthology. The organism may not use every step.
Class: Metabolism > Amino acid metabolism

[Lysine biosynthesis, acetyl-DAP pathway, aspartate => lysine (module M00525, partly present)]
1) L-Aspartate => 4-Phospho-L-aspartate. ATP + L-Aspartate <=> ADP + 4-Phospho-L-aspartate (R00480, EC 2.7.2.4). Catalysed by aspartate kinase: lysC (G314FT_07270), yclM (G314FT_16900).
2) 4-Phospho-L-aspartate => L-Aspartate 4-semialdehyde. L-Aspartate 4-semialdehyde + Orthophosphate + NADP+ <=> 4-Phospho-L-aspartate + NADPH + H+ (R02291, EC 1.2.1.11). Catalysed by aspartate-semialdehyde dehydrogenase: asd (G314FT_16910).
3) L-Aspartate 4-semialdehyde => (2S,4S)-4-Hydroxy-2,3,4,5-tetrahydrodipicolinate. L-Aspartate 4-semialdehyde + Pyruvate <=> (2S,4S)-4-Hydroxy-2,3,4,5-tetrahydrodipicolinate + H2O (R10147, EC 4.3.3.7). Catalysed by 4-hydroxy-tetrahydrodipicolinate synthase: dapA (G314FT_07280).
4) (2S,4S)-4-Hydroxy-2,3,4,5-tetrahydrodipicolinate => 2,3,4,5-Tetrahydrodipicolinate. 2,3,4,5-Tetrahydrodipicolinate + NAD+ + H2O <=> (2S,4S)-4-Hydroxy-2,3,4,5-tetrahydrodipicolinate + NADH + H+ (R04198, EC 1.17.1.8). Catalysed by 4-hydroxy-tetrahydrodipicolinate reductase: dapB (G314FT_07290). Alternatively: 2,3,4,5-Tetrahydrodipicolinate + NADP+ + H2O <=> (2S,4S)-4-Hydroxy-2,3,4,5-tetrahydrodipicolinate + NADPH + H+ (R04199, EC 1.17.1.8). Catalysed by 4-hydroxy-tetrahydrodipicolinate reductase: dapB.
5) 2,3,4,5-Tetrahydrodipicolinate => N-Acetyl-L-2-amino-6-oxopimelate. 2,3,4,5-Tetrahydrodipicolinate + Acetyl-CoA + H2O <=> N-Acetyl-L-2-amino-6-oxopimelate + CoA (R04364, EC 2.3.1.89). Catalysed by tetrahydrodipicolinate N-acetyltransferase: dapH (G314FT_07300).
6) N-Acetyl-L-2-amino-6-oxopimelate => N6-Acetyl-LL-2,6-diaminoheptanedioate. N6-Acetyl-LL-2,6-diaminoheptanedioate + 2-Oxoglutarate <=> N-Acetyl-L-2-amino-6-oxopimelate + L-Glutamate (R04467, EC 2.6.1.-). Catalysed by aminotransferase: dapX (G314FT_07340).
7) N6-Acetyl-LL-2,6-diaminoheptanedioate <=> LL-2,6-Diaminoheptanedioate. N6-Acetyl-LL-2,6-diaminoheptanedioate + H2O <=> Acetate + LL-2,6-Diaminoheptanedioate (R02733, EC 3.5.1.47). Catalysed by N-acetyldiaminopimelate deacetylase: G314FT_13680.
8) LL-2,6-Diaminoheptanedioate <=> meso-2,6-Diaminoheptanedioate. Reaction R02735. No gene is listed for this step.
9) meso-2,6-Diaminoheptanedioate => L-Lysine. meso-2,6-Diaminoheptanedioate <=> L-Lysine + CO2 (R00451, EC 4.1.1.20). Catalysed by diaminopimelate decarboxylase: lysA (G314FT_07330).

[Further reactions]
meso-2,6-Diaminoheptanedioate => UDP-N-acetylmuramoyl-L-alanyl-gamma-D-glutamyl-meso-2,6-diaminopimelate. ATP + UDP-N-acetylmuramoyl-L-alanyl-D-glutamate + meso-2,6-Diaminoheptanedioate <=> ADP + Orthophosphate + UDP-N-acetylmuramoyl-L-alanyl-gamma-D-glutamyl-meso-2,6-diaminopimelate (R02788, EC 6.3.2.13). Catalysed by UDP-N-acetylmuramoyl-L-alanyl-D-glutamate--2,6-diaminopimelate ligase: murE (G314FT_15050).
UDP-N-acetylmuramoyl-L-alanyl-gamma-D-glutamyl-meso-2,6-diaminopimelate => UDP-N-acetylmuramoyl-L-alanyl-D-glutamyl-6-carboxy-L-lysyl-D-alanyl-D-alanine. ATP + UDP-N-acetylmuramoyl-L-alanyl-gamma-D-glutamyl-meso-2,6-diaminopimelate + D-Alanyl-D-alanine <=> ADP + Orthophosphate + UDP-N-acetylmuramoyl-L-alanyl-D-glutamyl-6-carboxy-L-lysyl-D-alanyl-D-alanine (R04617, EC 6.3.2.10). Catalysed by UDP-N-acetylmuramoyl-tripeptide--D-alanyl-D-alanine ligase: murF (G314FT_03530).
L-Homoserine <=> L-Aspartate 4-semialdehyde. L-Homoserine + NAD+ <=> L-Aspartate 4-semialdehyde + NADH + H+ (R01773, EC 1.1.1.3). Catalysed by homoserine dehydrogenase: hom (G314FT_16890).
L-Homoserine <=> L-Aspartate 4-semialdehyde. L-Homoserine + NADP+ <=> L-Aspartate 4-semialdehyde + NADPH + H+ (R01775, EC 1.1.1.3). Catalysed by homoserine dehydrogenase: hom.
